L-proline biosynthesis in Nesidiocoris tenuis

Class: Amino-acid biosynthesis. Proteins placed by automatic annotation (unreviewed entries).

Sub-pathway: L-glutamate 5-semialdehyde from L-glutamate
Step 2 of 2: glutamate-5-semialdehyde dehydrogenase (EC 1.2.1.41); glutamate 5-kinase (EC 2.7.2.11). Genes: NTEN_LOCUS17507 (A0A6H5H912)
  L-glutamate 5-semialdehyde + phosphate + NADP(+) = L-glutamyl 5-phosphate + NADPH + H(+) [RHEA:19541]
  L-glutamate + ATP = L-glutamyl 5-phosphate + ADP [RHEA:14877]

Sub-pathway: L-glutamate 5-semialdehyde from L-ornithine
Step 1 of 1: ornithine aminotransferase (EC 2.6.1.13). Genes: NTEN_LOCUS15015 (A0A6H5H399)
  a 2-oxocarboxylate + L-ornithine = L-glutamate 5-semialdehyde + an L-alpha-amino acid [RHEA:13877]

Sub-pathway: L-proline from L-glutamate 5-semialdehyde
Step 1 of 1: pyrroline-5-carboxylate reductase (EC 1.5.1.2). Genes: NTEN_LOCUS7147 (A0A6H5GEI1)
  L-proline + NADP(+) = (S)-1-pyrroline-5-carboxylate + NADPH + 2 H(+) [RHEA:14109]

Not placed at a step:
Other members. Genes: NTEN_LOCUS6537 (A0A6H5GD11), NTEN_LOCUS16176 (A0A6H5H5I8)
